L-tryptophan biosynthesis in Desulfosporosinus lacus DSM 15449

Class: Amino-acid biosynthesis. Proteins placed by automatic annotation (unreviewed entries).

Sub-pathway: L-tryptophan from chorismate
Step 1 of 5: anthranilate synthase (EC 4.1.3.27). Genes: trpE (SAMN02746098_05054, A0A1M6G2G8)
  chorismate + L-glutamine = anthranilate + pyruvate + L-glutamate + H(+) [RHEA:21732]
Step 2 of 5: anthranilate phosphoribosyltransferase (EC 2.4.2.18). Genes: trpD (SAMN02746098_03523, A0A1M5ZQA7), trpD (SAMN02746098_05052, A0A1M6G2H0)
  N-(5-phospho-beta-D-ribosyl)anthranilate + diphosphate = 5-phospho-alpha-D-ribose 1-diphosphate + anthranilate [RHEA:11768]
Step 3 of 5: phosphoribosylanthranilate isomerase (EC 5.3.1.24). Genes: trpF (SAMN02746098_05050, A0A1M6G298)
  N-(5-phospho-beta-D-ribosyl)anthranilate = 1-(2-carboxyphenylamino)-1-deoxy-D-ribulose 5-phosphate [RHEA:21540]
Step 4 of 5: indole-3-glycerol-phosphate synthase (EC 4.1.1.48). Genes: trpC (SAMN02746098_05051, A0A1M6G251)
  1-(2-carboxyphenylamino)-1-deoxy-D-ribulose 5-phosphate + H(+) = (1S,2R)-1-C-(indol-3-yl)glycerol 3-phosphate + CO2 + H2O [RHEA:23476]
Step 5 of 5: tryptophan synthase (EC 4.2.1.20). Genes: trpB (SAMN02746098_02849, A0A1M5Z156), trpB (SAMN02746098_03362, A0A1M5ZK66), trpA (SAMN02746098_03363, A0A1M5ZKB8)
  (1S,2R)-1-C-(indol-3-yl)glycerol 3-phosphate + L-serine = D-glyceraldehyde 3-phosphate + L-tryptophan + H2O [RHEA:10532]
